# DNA damage response > base excision repair (BER) > DNA ligase (LIG1)

Organism: Lolium perenne
Source: MapMan bin assignment (PLAZA 5.0)

Genes assigned to this bin (1):
- V3.Lp_chr1_0G8928

Identifier: 14.5.5
Parent bin: DNA damage response > base excision repair (BER)
